Alanine, aspartate and glutamate metabolism - Aspergillus nidulans
KEGG pathway ani00250
Organism: Aspergillus nidulans (Eukaryotes > Fungi > Ascomycetes > Eurotiomycetes)
Derived from the reference map by orthology, which does not show that the pathway is active here.
Class: Metabolism > Amino acid metabolism

GABA (gamma-Aminobutyrate) shunt (module M00027, complete in this genome):
Step 1: L-Glutamate => 4-Aminobutanoate. L-Glutamate <=> 4-Aminobutanoate + CO2 (R00261, EC 4.1.1.15). Catalysed by glutamate decarboxylase: ANIA_07278, ANIA_05447.
Step 2: 4-Aminobutanoate <=> Succinate semialdehyde. 4-Aminobutanoate + 2-Oxoglutarate <=> Succinate semialdehyde + L-Glutamate (R01648, EC 2.6.1.19). Catalysed by 4-aminobutyrate aminotransferase / (S)-3-amino-2-methylpropionate transaminase: ANIA_02248.
Step 3: Succinate semialdehyde => Succinate. Succinate semialdehyde + NAD+ + H2O <=> Succinate + NADH + H+ (R00713, EC 1.2.1.16). Catalysed by succinate-semialdehyde dehydrogenase / glutarate-semialdehyde dehydrogenase: ANIA_07315, ANIA_03829, ANIA_10011. Alternatively: Succinate semialdehyde + NADP+ + H2O <=> Succinate + NADPH + H+ (R00714, EC 1.2.1.16, 1.2.1.79). Catalysed by succinate-semialdehyde dehydrogenase / glutarate-semialdehyde dehydrogenase: ANIA_07315, ANIA_03829, ANIA_10011.

Further reactions:
  L-Glutamate <=> Ammonia + 2-Oxoglutarate. L-Glutamate + NAD+ + H2O <=> 2-Oxoglutarate + Ammonia + NADH + H+ (R00243, EC 1.4.1.2). Catalysed by glutamate dehydrogenase: ANIA_07451.
  L-Glutamine + 2-Oxoglutarate => L-Glutamate. 2 L-Glutamate + NAD+ <=> L-Glutamine + 2-Oxoglutarate + NADH + H+ (R00093, EC 1.4.1.14). Catalysed by glutamate synthase (NADH): ANIA_05134.
  L-Glutamate <=> Ammonia + 2-Oxoglutarate. L-Glutamate + NADP+ + H2O <=> 2-Oxoglutarate + Ammonia + NADPH + H+ (R00248, EC 1.4.1.4). Catalysed by glutamate dehydrogenase (NADP+): ANIA_04376.
  L-Glutamate => L-Glutamine. ATP + L-Glutamate + Ammonia <=> ADP + Orthophosphate + L-Glutamine (R00253, EC 6.3.1.2). Catalysed by glutamine synthetase: ANIA_04159, ANIA_06654.
  L-Glutamine => Ammonia + L-Glutamate. L-Glutamine + H2O <=> L-Glutamate + Ammonia (R00256, EC 6.3.5.5). Catalysed by carbamoyl-phosphate synthase large subunit: ANIA_05999; carbamoyl-phosphate synthase small subunit: ANIA_02243; carbamoyl-phosphate synthase / aspartate carbamoyltransferase: ANIA_00565.
  L-Glutamine => Carbamoyl phosphate. 2 ATP + L-Glutamine + HCO3- + H2O <=> 2 ADP + Orthophosphate + L-Glutamate + Carbamoyl phosphate (R00575, EC 6.3.5.5). Catalysed by carbamoyl-phosphate synthase large subunit: ANIA_05999; carbamoyl-phosphate synthase small subunit: ANIA_02243; carbamoyl-phosphate synthase / aspartate carbamoyltransferase: ANIA_00565.
  2-Oxoglutaramate => 2-Oxoglutarate. 2-Oxoglutaramate + H2O <=> 2-Oxoglutarate + Ammonia (R00269, EC 3.5.1.3). Catalysed by omega-amidase: ANIA_10675.
  L-Glutamine => D-Glucosamine 6-phosphate. L-Glutamine + D-Fructose 6-phosphate <=> L-Glutamate + D-Glucosamine 6-phosphate (R00768, EC 2.6.1.16). Catalysed by glutamine---fructose-6-phosphate transaminase (isomerizing): ANIA_10709.
  L-Glutamine => 5-Phosphoribosylamine. 5-Phosphoribosylamine + Diphosphate + L-Glutamate <=> L-Glutamine + 5-Phospho-alpha-D-ribose 1-diphosphate + H2O (R01072, EC 2.4.2.14). Catalysed by amidophosphoribosyltransferase: ANIA_10837.
  (S)-1-Pyrroline-5-carboxylate <=> L-Glutamate. (S)-1-Pyrroline-5-carboxylate + NAD+ + 2 H2O <=> L-Glutamate + NADH + H+ (R00707, EC 1.2.1.88). Catalysed by 1-pyrroline-5-carboxylate dehydrogenase: ANIA_09278, ANIA_01733, ANIA_06022.
  (S)-1-Pyrroline-5-carboxylate <=> L-Glutamate. (S)-1-Pyrroline-5-carboxylate + NADP+ + 2 H2O <=> L-Glutamate + NADPH + H+ (R00708, EC 1.2.1.88). Catalysed by 1-pyrroline-5-carboxylate dehydrogenase: ANIA_09278, ANIA_01733, ANIA_06022.
  L-Alanine <=> Pyruvate. L-Alanine + 2-Oxoglutarate <=> Pyruvate + L-Glutamate (R00258, EC 2.6.1.2). Catalysed by alanine transaminase: ANIA_01923.
  L-Alanine => Pyruvate. L-Alanine + Glyoxylate <=> Pyruvate + Glycine (R00369, EC 2.6.1.44). Catalysed by alanine-glyoxylate transaminase / serine-glyoxylate transaminase / serine-pyruvate transaminase: ANIA_01342.
  2-Oxosuccinamate => Oxaloacetate. 2-Oxosuccinamate + H2O <=> Oxaloacetate + Ammonia (R00348, EC 3.5.1.3). Catalysed by omega-amidase: ANIA_10675.
  L-Aspartate <=> Oxaloacetate. L-Aspartate + 2-Oxoglutarate <=> Oxaloacetate + L-Glutamate (R00355, EC 2.6.1.1). Catalysed by aspartate aminotransferase, cytoplasmic: ANIA_08709, ANIA_06048; aspartate aminotransferase, mitochondrial: ANIA_01993.
  L-Asparagine => L-Aspartate. L-Asparagine + H2O <=> L-Aspartate + Ammonia (R00485, EC 3.5.1.1). Catalysed by L-asparaginase: ANIA_00300, ANIA_01891.
  L-Aspartate <=> L-Asparagine. ATP + L-Aspartate + L-Glutamine + H2O <=> AMP + Diphosphate + L-Asparagine + L-Glutamate (R00578, EC 6.3.5.4). Catalysed by asparagine synthase (glutamine-hydrolysing): ANIA_08754, ANIA_04401.
  L-Aspartate => N6-(1,2-Dicarboxyethyl)-AMP. GTP + IMP + L-Aspartate <=> GDP + Orthophosphate + N6-(1,2-Dicarboxyethyl)-AMP (R01135, EC 6.3.4.4). Catalysed by adenylosuccinate synthase: ANIA_00893.
  N6-(1,2-Dicarboxyethyl)-AMP => Fumarate. N6-(1,2-Dicarboxyethyl)-AMP <=> Fumarate + AMP (R01083, EC 4.3.2.2). Catalysed by adenylosuccinate lyase: ANIA_06209.
  L-Aspartate => N-Carbamoyl-L-aspartate. Carbamoyl phosphate + L-Aspartate <=> Orthophosphate + N-Carbamoyl-L-aspartate (R01397, EC 2.1.3.2). Catalysed by carbamoyl-phosphate synthase / aspartate carbamoyltransferase: ANIA_00565.
  L-Aspartate => N-(L-Arginino)succinate. ATP + L-Citrulline + L-Aspartate <=> AMP + Diphosphate + N-(L-Arginino)succinate (R01954, EC 6.3.4.5). Catalysed by argininosuccinate synthase: ANIA_01883.
  N-(L-Arginino)succinate => Fumarate. N-(L-Arginino)succinate <=> Fumarate + L-Arginine (R01086, EC 4.3.2.1). Catalysed by argininosuccinate lyase: ANIA_02914.

Compounds on the reference map, across all species:
Ammonia; Pyruvate; L-Glutamate; 2-Oxoglutarate; Oxaloacetate; L-Alanine; Succinate; L-Aspartate; L-Glutamine; Fumarate; L-Asparagine; Citrate; Carbamoyl phosphate; Succinate semialdehyde; 4-Aminobutanoate; D-Glucosamine 6-phosphate; D-Aspartate; N-Carbamoyl-L-aspartate; 2-Oxoglutaramate; N-Acetyl-L-aspartate; 2-Oxosuccinamate; 5-Phosphoribosylamine; N-(L-Arginino)succinate; N6-(1,2-Dicarboxyethyl)-AMP; (S)-1-Pyrroline-5-carboxylate; N-Acetylaspartylglutamate; beta-Citryl-L-glutamate; N-Acetylaspartylglutamylglutamate

Modules complete in this genome:
  GABA (gamma-Aminobutyrate) shunt (M00027)

Related pathways:
  Glycolysis / Gluconeogenesis; Citrate cycle (TCA cycle); Arginine biosynthesis; Purine metabolism; Pyrimidine metabolism; Glycine, serine and threonine metabolism; Monobactam biosynthesis; Lysine biosynthesis; Arginine and proline metabolism; Histidine metabolism; beta-Alanine metabolism; Cyanoamino acid metabolism; D-Amino acid metabolism; Glutathione metabolism; Amino sugar and nucleotide sugar metabolism; Pyruvate metabolism; Glyoxylate and dicarboxylate metabolism; Butanoate metabolism; C5-Branched dibasic acid metabolism; Nicotinate and nicotinamide metabolism; Pantothenate and CoA biosynthesis; Porphyrin metabolism; Nitrogen metabolism
